MapMan bin: Coenzyme metabolism > tetrahydrofolate metabolism > tetrahydrofolate (THF) interconversions > 5-formyl-THF cycloligase
Species: Tarenaya hassleriana
Database: MapMan bin assignment (PLAZA 5.0)
Identifier: 7.5.7.5
Parent bin: Coenzyme metabolism > tetrahydrofolate metabolism > tetrahydrofolate (THF) interconversions

Genes assigned to this bin (1):
- THA.LOC104804977
